A KEGG organism pathway
Organism: Cupriavidus taiwanensis (Prokaryotes > Bacteria > Betaproteobacteria > Cupriavidus)
Projected from a reference pathway through KEGG orthologs, so not all of it need apply to this organism.

Reaction sequence 1
1. Acetyl-[acyl-carrier protein] + Malonyl-[acyl-carrier protein] => Acetoacetyl-[acp]. Acetyl-[acyl-carrier protein] + Malonyl-[acyl-carrier protein] <=> Acetoacetyl-[acp] + CO2 + Acyl-carrier protein (R04355, EC 2.3.1.179, 2.3.1.41). Catalysed by 3-oxoacyl-[acyl-carrier-protein] synthase I: RALTA_B1477; 3-oxoacyl-[acyl-carrier-protein] synthase II: fabF (RALTA_A2067).
2. Acetoacetyl-[acp] <=> (3R)-3-Hydroxybutanoyl-[acyl-carrier protein]. (3R)-3-Hydroxybutanoyl-[acyl-carrier protein] + NADP+ <=> Acetoacetyl-[acp] + NADPH + H+ (R04533, EC 1.1.1.100). Catalysed by 3-oxoacyl-[acyl-carrier protein] reductase: RALTA_A0729, RALTA_A0876, fabG1 (RALTA_A2070), RALTA_A2639, fabG2 (RALTA_B2239), RALTA_B0508, RALTA_B0209.
3. (3R)-3-Hydroxybutanoyl-[acyl-carrier protein] <=> But-2-enoyl-[acyl-carrier protein]. (3R)-3-Hydroxybutanoyl-[acyl-carrier protein] <=> But-2-enoyl-[acyl-carrier protein] + H2O (R04428, EC 4.2.1.59). Catalysed by 3-hydroxyacyl-[acyl-carrier-protein] dehydratase: fabZ (RALTA_A1680).
4. But-2-enoyl-[acyl-carrier protein] <=> Butyryl-[acp]. Butyryl-[acp] + NAD+ <=> But-2-enoyl-[acyl-carrier protein] + NADH + H+ (R04429, EC 1.3.1.9). Catalysed by enoyl-[acyl-carrier protein] reductase I: fabI1 (RALTA_A1954), fabI2 (RALTA_A1398). Alternatively: Butyryl-[acp] + NADP+ <=> But-2-enoyl-[acyl-carrier protein] + NADPH + H+ (R04430, EC 1.3.1.10). Catalysed by enoyl-[acyl-carrier protein] reductase I: fabI1, fabI2.
5. Butyryl-[acp] + Malonyl-[acyl-carrier protein] => 3-Oxohexanoyl-[acp]. Butyryl-[acp] + Malonyl-[acyl-carrier protein] <=> 3-Oxohexanoyl-[acp] + CO2 + Acyl-carrier protein (R04952, EC 2.3.1.179, 2.3.1.41). Catalysed by 3-oxoacyl-[acyl-carrier-protein] synthase I: RALTA_B1477; 3-oxoacyl-[acyl-carrier-protein] synthase II: fabF.
6. 3-Oxohexanoyl-[acp] <=> (3R)-3-Hydroxyhexanoyl-[acyl-carrier protein]. (3R)-3-Hydroxyhexanoyl-[acyl-carrier protein] + NADP+ <=> 3-Oxohexanoyl-[acp] + NADPH + H+ (R04953, EC 1.1.1.100). Catalysed by 3-oxoacyl-[acyl-carrier protein] reductase: RALTA_A0729, RALTA_A0876, fabG1, RALTA_A2639, fabG2, RALTA_B0508, RALTA_B0209.
7. (3R)-3-Hydroxyhexanoyl-[acyl-carrier protein] <=> trans-Hex-2-enoyl-[acp]. (3R)-3-Hydroxyhexanoyl-[acyl-carrier protein] <=> trans-Hex-2-enoyl-[acp] + H2O (R04954, EC 4.2.1.59). Catalysed by 3-hydroxyacyl-[acyl-carrier-protein] dehydratase: fabZ.
8. trans-Hex-2-enoyl-[acp] <=> Hexanoyl-[acp]. Hexanoyl-[acp] + NAD+ <=> trans-Hex-2-enoyl-[acp] + NADH + H+ (R04955, EC 1.3.1.9). Catalysed by enoyl-[acyl-carrier protein] reductase I: fabI1, fabI2. Alternatively: Hexanoyl-[acp] + NADP+ <=> trans-Hex-2-enoyl-[acp] + NADPH + H+ (R04956, EC 1.3.1.10). Catalysed by enoyl-[acyl-carrier protein] reductase I: fabI1, fabI2.
9. Hexanoyl-[acp] + Malonyl-[acyl-carrier protein] => 3-Oxooctanoyl-[acp]. Hexanoyl-[acp] + Malonyl-[acyl-carrier protein] <=> 3-Oxooctanoyl-[acp] + CO2 + Acyl-carrier protein (R04957, EC 2.3.1.179, 2.3.1.41). Catalysed by 3-oxoacyl-[acyl-carrier-protein] synthase I: RALTA_B1477; 3-oxoacyl-[acyl-carrier-protein] synthase II: fabF.
10. 3-Oxooctanoyl-[acp] <=> (3R)-3-Hydroxyoctanoyl-[acyl-carrier protein]. (3R)-3-Hydroxyoctanoyl-[acyl-carrier protein] + NADP+ <=> 3-Oxooctanoyl-[acp] + NADPH + H+ (R04536, EC 1.1.1.100). Catalysed by 3-oxoacyl-[acyl-carrier protein] reductase: RALTA_A0729, RALTA_A0876, fabG1, RALTA_A2639, fabG2, RALTA_B0508, RALTA_B0209.
11. (3R)-3-Hydroxyoctanoyl-[acyl-carrier protein] <=> trans-Oct-2-enoyl-[acp]. (3R)-3-Hydroxyoctanoyl-[acyl-carrier protein] <=> trans-Oct-2-enoyl-[acp] + H2O (R04537, EC 4.2.1.59). Catalysed by 3-hydroxyacyl-[acyl-carrier-protein] dehydratase: fabZ.
12. trans-Oct-2-enoyl-[acp] <=> Octanoyl-[acp]. Octanoyl-[acp] + NAD+ <=> trans-Oct-2-enoyl-[acp] + NADH + H+ (R04958, EC 1.3.1.9). Catalysed by enoyl-[acyl-carrier protein] reductase I: fabI1, fabI2. Alternatively: Octanoyl-[acp] + NADP+ <=> trans-Oct-2-enoyl-[acp] + NADPH + H+ (R04959, EC 1.3.1.10). Catalysed by enoyl-[acyl-carrier protein] reductase I: fabI1, fabI2.
13. Octanoyl-[acp] + Malonyl-[acyl-carrier protein] => 3-Oxodecanoyl-[acp]. Octanoyl-[acp] + Malonyl-[acyl-carrier protein] <=> 3-Oxodecanoyl-[acp] + CO2 + Acyl-carrier protein (R04960, EC 2.3.1.179, 2.3.1.41). Catalysed by 3-oxoacyl-[acyl-carrier-protein] synthase I: RALTA_B1477; 3-oxoacyl-[acyl-carrier-protein] synthase II: fabF.
14. 3-Oxodecanoyl-[acp] <=> (3R)-3-Hydroxydecanoyl-[acyl-carrier protein]. (3R)-3-Hydroxydecanoyl-[acyl-carrier protein] + NADP+ <=> 3-Oxodecanoyl-[acp] + NADPH (R04534, EC 1.1.1.100). Catalysed by 3-oxoacyl-[acyl-carrier protein] reductase: RALTA_A0729, RALTA_A0876, fabG1, RALTA_A2639, fabG2, RALTA_B0508, RALTA_B0209.
15. (3R)-3-Hydroxydecanoyl-[acyl-carrier protein] <=> trans-Dec-2-enoyl-[acp]. (3R)-3-Hydroxydecanoyl-[acyl-carrier protein] <=> trans-Dec-2-enoyl-[acp] + H2O (R04535, EC 4.2.1.59). Catalysed by 3-hydroxyacyl-[acyl-carrier-protein] dehydratase: fabZ.
16. trans-Dec-2-enoyl-[acp] <=> Decanoyl-[acp]. Decanoyl-[acp] + NAD+ <=> trans-Dec-2-enoyl-[acp] + NADH + H+ (R04961, EC 1.3.1.9). Catalysed by enoyl-[acyl-carrier protein] reductase I: fabI1, fabI2. Alternatively: Decanoyl-[acp] + NADP+ <=> trans-Dec-2-enoyl-[acp] + NADPH + H+ (R04962, EC 1.3.1.10). Catalysed by enoyl-[acyl-carrier protein] reductase I: fabI1, fabI2.
17. Decanoyl-[acp] + Malonyl-[acyl-carrier protein] => 3-Oxododecanoyl-[acp]. Decanoyl-[acp] + Malonyl-[acyl-carrier protein] <=> 3-Oxododecanoyl-[acp] + CO2 + Acyl-carrier protein (R04963, EC 2.3.1.179, 2.3.1.41). Catalysed by 3-oxoacyl-[acyl-carrier-protein] synthase I: RALTA_B1477; 3-oxoacyl-[acyl-carrier-protein] synthase II: fabF.
18. 3-Oxododecanoyl-[acp] <=> (3R)-3-Hydroxydodecanoyl-[acyl-carrier protein]. (3R)-3-Hydroxydodecanoyl-[acyl-carrier protein] + NADP+ <=> 3-Oxododecanoyl-[acp] + NADPH + H+ (R04964, EC 1.1.1.100). Catalysed by 3-oxoacyl-[acyl-carrier protein] reductase: RALTA_A0729, RALTA_A0876, fabG1, RALTA_A2639, fabG2, RALTA_B0508, RALTA_B0209.
19. (3R)-3-Hydroxydodecanoyl-[acyl-carrier protein] <=> trans-Dodec-2-enoyl-[acp]. (3R)-3-Hydroxydodecanoyl-[acyl-carrier protein] <=> trans-Dodec-2-enoyl-[acp] + H2O (R04965, EC 4.2.1.59). Catalysed by 3-hydroxyacyl-[acyl-carrier-protein] dehydratase: fabZ.
20. trans-Dodec-2-enoyl-[acp] <=> Dodecanoyl-[acyl-carrier protein]. Dodecanoyl-[acyl-carrier protein] + NAD+ <=> trans-Dodec-2-enoyl-[acp] + NADH + H+ (R04724, EC 1.3.1.9). Catalysed by enoyl-[acyl-carrier protein] reductase I: fabI1, fabI2. Alternatively: Dodecanoyl-[acyl-carrier protein] + NADP+ <=> trans-Dodec-2-enoyl-[acp] + NADPH + H+ (R04725, EC 1.3.1.10). Catalysed by enoyl-[acyl-carrier protein] reductase I: fabI1, fabI2.
21. Dodecanoyl-[acyl-carrier protein] + Malonyl-[acyl-carrier protein] => 3-Oxotetradecanoyl-[acp]. Dodecanoyl-[acyl-carrier protein] + Malonyl-[acyl-carrier protein] <=> 3-Oxotetradecanoyl-[acp] + CO2 + Acyl-carrier protein (R04726, EC 2.3.1.179, 2.3.1.41). Catalysed by 3-oxoacyl-[acyl-carrier-protein] synthase I: RALTA_B1477; 3-oxoacyl-[acyl-carrier-protein] synthase II: fabF.
22. 3-Oxotetradecanoyl-[acp] <=> (3R)-3-Hydroxytetradecanoyl-[acyl-carrier protein]. (3R)-3-Hydroxytetradecanoyl-[acyl-carrier protein] + NADP+ <=> 3-Oxotetradecanoyl-[acp] + NADPH + H+ (R04566, EC 1.1.1.100). Catalysed by 3-oxoacyl-[acyl-carrier protein] reductase: RALTA_A0729, RALTA_A0876, fabG1, RALTA_A2639, fabG2, RALTA_B0508, RALTA_B0209.
23. (3R)-3-Hydroxytetradecanoyl-[acyl-carrier protein] <=> trans-Tetradec-2-enoyl-[acp]. (3R)-3-Hydroxytetradecanoyl-[acyl-carrier protein] <=> trans-Tetradec-2-enoyl-[acp] + H2O (R04568, EC 4.2.1.59). Catalysed by 3-hydroxyacyl-[acyl-carrier-protein] dehydratase: fabZ.
24. trans-Tetradec-2-enoyl-[acp] <=> Tetradecanoyl-[acp]. Tetradecanoyl-[acp] + NAD+ <=> trans-Tetradec-2-enoyl-[acp] + NADH + H+ (R04966, EC 1.3.1.9). Catalysed by enoyl-[acyl-carrier protein] reductase I: fabI1, fabI2. Alternatively: Tetradecanoyl-[acp] + NADP+ <=> trans-Tetradec-2-enoyl-[acp] + NADPH + H+ (R04967, EC 1.3.1.10). Catalysed by enoyl-[acyl-carrier protein] reductase I: fabI1, fabI2.
25. Tetradecanoyl-[acp] + Malonyl-[acyl-carrier protein] => 3-Oxohexadecanoyl-[acp]. Tetradecanoyl-[acp] + Malonyl-[acyl-carrier protein] <=> 3-Oxohexadecanoyl-[acp] + CO2 + Acyl-carrier protein (R04968, EC 2.3.1.179, 2.3.1.41). Catalysed by 3-oxoacyl-[acyl-carrier-protein] synthase I: RALTA_B1477; 3-oxoacyl-[acyl-carrier-protein] synthase II: fabF.
26. 3-Oxohexadecanoyl-[acp] <=> (3R)-3-Hydroxypalmitoyl-[acyl-carrier protein]. (3R)-3-Hydroxypalmitoyl-[acyl-carrier protein] + NADP+ <=> 3-Oxohexadecanoyl-[acp] + NADPH + H+ (R04543, EC 1.1.1.100). Catalysed by 3-oxoacyl-[acyl-carrier protein] reductase: RALTA_A0729, RALTA_A0876, fabG1, RALTA_A2639, fabG2, RALTA_B0508, RALTA_B0209.
27. (3R)-3-Hydroxypalmitoyl-[acyl-carrier protein] <=> trans-Hexadec-2-enoyl-[acp]. (3R)-3-Hydroxypalmitoyl-[acyl-carrier protein] <=> trans-Hexadec-2-enoyl-[acp] + H2O (R04544, EC 4.2.1.59). Catalysed by 3-hydroxyacyl-[acyl-carrier-protein] dehydratase: fabZ.
28. trans-Hexadec-2-enoyl-[acp] <=> Hexadecanoyl-[acp]. Hexadecanoyl-[acp] + NAD+ <=> trans-Hexadec-2-enoyl-[acp] + NADH + H+ (R04969, EC 1.3.1.9). Catalysed by enoyl-[acyl-carrier protein] reductase I: fabI1, fabI2. Alternatively: Hexadecanoyl-[acp] + NADP+ <=> trans-Hexadec-2-enoyl-[acp] + NADPH + H+ (R04970, EC 1.3.1.10). Catalysed by enoyl-[acyl-carrier protein] reductase I: fabI1, fabI2.

Reaction sequence 2 (genes listed for only part of it)
1. Acetyl-CoA <=> Malonyl-CoA. ATP + Acetyl-CoA + HCO3- <=> ADP + Orthophosphate + Malonyl-CoA (R00742, EC 6.4.1.2). Catalysed by acetyl-CoA carboxylase, biotin carboxylase subunit: accC (RALTA_A2647); acetyl-CoA carboxylase carboxyl transferase subunit alpha: accA (RALTA_A1201); acetyl-CoA carboxylase carboxyl transferase subunit beta: accD (RALTA_A2109); acetyl-CoA carboxylase biotin carboxyl carrier protein: accB (RALTA_A2646).
2. Malonyl-CoA => Malonyl-[acyl-carrier protein]. Malonyl-CoA + Acyl-carrier protein <=> CoA + Malonyl-[acyl-carrier protein] (R01626, EC 2.3.1.39). Catalysed by [acyl-carrier-protein] S-malonyltransferase: fabD (RALTA_A2071).
3. From the substrate of step 1: Acetyl-CoA => Acetyl-[acyl-carrier protein]. Reaction R01624. No gene is listed for this step.
4. Acetyl-[acyl-carrier protein] + Malonyl-[acyl-carrier protein] => Acetoacetyl-[acp]. Reaction R04355 (RALTA_B1477, fabF), as in step 1 of reaction sequence 1.
Alternative to steps 3-4: Acetyl-CoA + Malonyl-[acyl-carrier protein] => Acetoacetyl-[acp]. Acetyl-CoA + Malonyl-[acyl-carrier protein] <=> Acetoacetyl-[acp] + CoA + CO2 (R10707, EC 2.3.1.180). Catalysed by 3-oxoacyl-[acyl-carrier-protein] synthase III: fabH (RALTA_A2072).

Further reactions
Hexadecanoic acid => Palmitoyl-CoA. ATP + Hexadecanoic acid + CoA <=> AMP + Palmitoyl-CoA + Diphosphate (R01280, EC 6.2.1.3). Catalysed by long-chain-fatty-acid---CoA ligase: RALTA_A0225, fadD (RALTA_A2744), RALTA_A2808, RALTA_A2852, RALTA_B0525.
Acyl-[acyl-carrier protein] + Malonyl-[acyl-carrier protein] => 3-Oxoacyl-[acyl-carrier protein]. Acyl-[acyl-carrier protein] + Malonyl-[acyl-carrier protein] <=> 3-Oxoacyl-[acyl-carrier protein] + CO2 + Acyl-carrier protein (R02768, EC 2.3.1.179, 2.3.1.41). Catalysed by 3-oxoacyl-[acyl-carrier-protein] synthase I: RALTA_B1477; 3-oxoacyl-[acyl-carrier-protein] synthase II: fabF.
3-Oxoacyl-[acyl-carrier protein] <=> (3R)-3-Hydroxyacyl-[acyl-carrier protein]. (3R)-3-Hydroxyacyl-[acyl-carrier protein] + NADP+ <=> 3-Oxoacyl-[acyl-carrier protein] + NADPH + H+ (R02767, EC 1.1.1.100). Catalysed by 3-oxoacyl-[acyl-carrier protein] reductase: RALTA_A0729, RALTA_A0876, fabG1, RALTA_A2639, fabG2, RALTA_B0508, RALTA_B0209.
(3R)-3-Hydroxyacyl-[acyl-carrier protein] <=> trans-2,3-Dehydroacyl-[acyl-carrier protein]. (3R)-3-Hydroxyacyl-[acyl-carrier protein] <=> trans-2,3-Dehydroacyl-[acyl-carrier protein] + H2O (R10208, EC 4.2.1.59). Catalysed by 3-hydroxyacyl-[acyl-carrier-protein] dehydratase: fabZ.
trans-2,3-Dehydroacyl-[acyl-carrier protein] <=> Acyl-[acyl-carrier protein]. Acyl-[acyl-carrier protein] + NAD+ <=> trans-2,3-Dehydroacyl-[acyl-carrier protein] + NADH + H+ (R01403, EC 1.3.1.9). Catalysed by enoyl-[acyl-carrier protein] reductase I: fabI1, fabI2.
trans-2,3-Dehydroacyl-[acyl-carrier protein] <=> Acyl-[acyl-carrier protein]. Acyl-[acyl-carrier protein] + NADP+ <=> trans-2,3-Dehydroacyl-[acyl-carrier protein] + NADPH + H+ (R01404, EC 1.3.1.10). Catalysed by enoyl-[acyl-carrier protein] reductase I: fabI1, fabI2.
Hexadecanoyl-[acp] + Malonyl-[acyl-carrier protein] => 3-Oxostearoyl-[acp]. Hexadecanoyl-[acp] + Malonyl-[acyl-carrier protein] <=> 3-Oxostearoyl-[acp] + Acyl-carrier protein + CO2 (R07762, EC 2.3.1.179, 2.3.1.41). Catalysed by 3-oxoacyl-[acyl-carrier-protein] synthase I: RALTA_B1477; 3-oxoacyl-[acyl-carrier-protein] synthase II: fabF.
3-Oxostearoyl-[acp] <=> (3R)-3-Hydroxyoctadecanoyl-[acyl-carrier protein]. 3-Oxostearoyl-[acp] + NADPH + H+ <=> (3R)-3-Hydroxyoctadecanoyl-[acyl-carrier protein] + NADP+ (R07763, EC 1.1.1.100). Catalysed by 3-oxoacyl-[acyl-carrier protein] reductase: RALTA_A0729, RALTA_A0876, fabG1, RALTA_A2639, fabG2, RALTA_B0508, RALTA_B0209.
(3R)-3-Hydroxyoctadecanoyl-[acyl-carrier protein] <=> (2E)-Octadecenoyl-[acp]. (3R)-3-Hydroxyoctadecanoyl-[acyl-carrier protein] <=> (2E)-Octadecenoyl-[acp] + H2O (R07764, EC 2.3.1.-, 4.2.1.-). Catalysed by 3-hydroxyacyl-[acyl-carrier-protein] dehydratase: fabZ.
(2E)-Octadecenoyl-[acp] <=> Octadecanoyl-[acyl-carrier protein]. (2E)-Octadecenoyl-[acp] + NADH + H+ <=> Octadecanoyl-[acyl-carrier protein] + NAD+ (R07765, EC 1.3.1.9). Catalysed by enoyl-[acyl-carrier protein] reductase I: fabI1, fabI2.
Long-chain fatty acid => Long-chain acyl-CoA. ATP + Long-chain fatty acid + CoA <=> AMP + Diphosphate + Long-chain acyl-CoA (R00390, EC 6.2.1.3). Catalysed by long-chain-fatty-acid---CoA ligase: RALTA_A0225, fadD, RALTA_A2808, RALTA_A2852, RALTA_B0525.

Other genes on the map
acpP (RALTA_A2069): acyl carrier protein [K02078]
RALTA_B1470: putative Acyl carrier protein [K02078]

This pathway is Fatty acid biosynthesis - Cupriavidus taiwanensis.
KEGG pathway cti00061
Class: Metabolism > Lipid metabolism

Modules complete in this genome
beta-Oxidation, acyl-CoA synthesis (M00086)
Fatty acid biosynthesis, initiation (M00082)
Fatty acid biosynthesis, elongation (M00083)
